# Leishmaniasis - Sturnira hondurensis
KEGG pathway shon05140
Organism: Sturnira hondurensis (Eukaryotes > Animals > Mammals > Chiroptera)
The steps and any description are KEGG's general ones. This genome's genes are matched to them by orthology.
Class: Human Diseases > Infectious disease: parasitic

Interactions and regulation (reference wiring, genes placed by orthology)
  TLR4/TLR2 indirectly activates NOS2.
  NOS2 activates Nitric oxide.
  IRAK1/IRAK4 activates TRAF6.
  TRAF6 activates the complex of TAB1/TAB2 + MAP3K7.
  The complex of TAB1/TAB2 + MAP3K7 indirectly phosphorylates NFKBIB/NFKBIA.
  NFKBIB/NFKBIA dissociates from NFKB1/RELA.
  NFKB1/RELA induces expression of IL1A, IL1B, IL12A/IL12B and TNF.
  IL4 indirectly inhibits NOS2.
  IL10 indirectly inhibits NOS2.
  C3 binds 118980775 [CR1]/118982574 [CR1].
  118980775 [CR1]/118982574 [CR1] indirectly activates PTGS2.
  PTGS2 activates Prostaglandin E2.
  C3 binds ITGAM/ITGB2.
  ITGAM/ITGB2 indirectly activates PTGS2.
  TGFB1/TGFB2/TGFB3 indirectly inhibits NOS2.
  FCGR1A/118979127 [FCGR2A]/118979169 [FCGR3] indirectly activates MAPK12 group (MAPK12, MAPK11, MAPK13, MAPK14) and PTGS2.
  MAPK12 group induces expression of NOS2 and IL12A/IL12B.
  EEF1A1 group (EEF1A1, EEF1A2, 118983112 [EEF1A], 118986515 [EEF1A], 118989895 [EEF1A]) activates PTPN6.
  PTPN6 inhibits MAPK3/MAPK1 and JAK1 by dephosphorylation.
  MAPK3/MAPK1 activates ELK1 and JUN by phosphorylation.
  ELK1 induces expression of FOS.
  JAK1 activates STAT1 by phosphorylation.
  STAT1 induces expression of NOS2, IL12A/IL12B and 118981330 [MHC2] group (118981330 [MHC2], 118981732 [MHC2], 118982809 [MHC2], 118984928 [MHC2], 118991469 [MHC2], 118991472 [MHC2], 118991540 [MHC2], 118991542 [MHC2], 118999033 [MHC2], 118999034 [MHC2], 118999036 [MHC2], 118999037 [MHC2], 118999195 [MHC2]).
  N-Acylsphingosine inhibits PRKCB.
  N-Acylsphingosine indirectly inhibits MAPK3/MAPK1.
  PRKCB activates the complex of NCF2 + NCF4 + NCF1.
  PRKCB activates MAPK3/MAPK1 by phosphorylation.
  The complex of NCF2 + NCF4 + NCF1 dissociates from the complex of CYBB + CYBA.
  IFNG binds the complex of IFNGR1 + IFNGR2.
  The complex of IFNGR1 + IFNGR2 binds JAK1.
  The complex of IFNGR1 + IFNGR2 indirectly induces expression of MARCKSL1.

Genes
  NFKB1 (118979949): nuclear factor NF-kappa-B p105 subunit isoform X1 [K02580]
  NFKBIB (118976327): NF-kappa-B inhibitor beta [K02581]
  TNF (118987585): tumor necrosis factor isoform X1 [K03156]
  TRAF6 (118983180): TNF receptor-associated factor 6 [K03175; EC 2.3.2.27]
  EEF1A1 (118978687): elongation factor 1-alpha 1 [K03231]
  118983112: LOW QUALITY PROTEIN: elongation factor 1-alpha 1-like [K03231]
  118986515: LOW QUALITY PROTEIN: elongation factor 1-alpha 1-like [K03231]
  118989895: LOW QUALITY PROTEIN: elongation factor 1-alpha 1-like [K03231]
  EEF1A2 (118996589): elongation factor 1-alpha 2 [K03231]
  C3 (118984567): complement C3 [K03990]
  118980775: complement component (3b/4b) receptor 1 [K04011]
  118982574: complement component (3b/4b) receptor 1 [K04011]
  MAPK3 (119000423): mitogen-activated protein kinase 3 [K04371; EC 2.7.11.24]
  MAPK1 (119001903): mitogen-activated protein kinase 1 [K04371; EC 2.7.11.24]
  ELK1 (118998304): ETS domain-containing protein Elk-1 [K04375]
  FOS (118976823): proto-oncogene c-Fos [K04379]
  IL1A (118981889): interleukin-1 alpha [K04383]
  TAB1 (119002380): TGF-beta-activated kinase 1 and MAP3K7-binding protein 1 isoform X1 [K04403]
  TAB2 (118978986): TGF-beta-activated kinase 1 and MAP3K7-binding protein 2 isoform X1 [K04404]
  MAP3K7 (118982270): mitogen-activated protein kinase kinase kinase 7 isoform X1 [K04427; EC 2.7.11.25]
  MAPK12 (118988883): mitogen-activated protein kinase 12 [K04441; EC 2.7.11.24]
  MAPK11 (118988898): mitogen-activated protein kinase 11 isoform X1 [K04441; EC 2.7.11.24]
  MAPK13 (118998971): mitogen-activated protein kinase 13 [K04441; EC 2.7.11.24]
  MAPK14 (118998973): mitogen-activated protein kinase 14 isoform X1 [K04441; EC 2.7.11.24]
  JUN (118984936): transcription factor AP-1 [K04448]
  IL1B (118981894): interleukin-1 beta [K04519]
  IFNG (118989641): interferon gamma [K04687]
  IRAK1 (118994306): interleukin-1 receptor-associated kinase 1 isoform X1 [K04730; EC 2.7.11.1]
  IRAK4 (118997428): interleukin-1 receptor-associated kinase 4 isoform X1 [K04733; EC 2.7.11.1]
  NFKBIA (118993928): NF-kappa-B inhibitor alpha [K04734]
  RELA (118991736): transcription factor p65 [K04735]
  IFNGR1 (118986670): interferon gamma receptor 1 isoform X1 [K05132]
  IFNGR2 (119000289): interferon gamma receptor 2 [K05133]
  IL12A (118987454): interleukin-12 subunit alpha [K05406]
  IL12B (118984138): interleukin-12 subunit beta [K05425]
  IL4 (118990129): interleukin-4 [K05430]
  IL10 (119001704): interleukin-10 [K05443]
  PTPN6 (119002403): tyrosine-protein phosphatase non-receptor type 6 isoform X1 [K05697; EC 3.1.3.48]
  ITGB1 (118991564): integrin beta-1 [K05719]
  ITGAM (118978279): integrin alpha-M isoform X1 [K06461]
  118979169: low affinity immunoglobulin gamma Fc receptor III [K06463]
  ITGB2 (119000253): integrin beta-2 [K06464]
  118979127: low affinity immunoglobulin gamma Fc receptor II-a [K06472]
  ITGA4 (118985637): integrin alpha-4 [K06483]
  FCGR1A (118982019): high affinity immunoglobulin gamma Fc receptor I isoform X1 [K06498]
  118981330: LOW QUALITY PROTEIN: HLA class II histocompatibility antigen, DP alpha 1 chain-like [K06752]
  118981732: LOW QUALITY PROTEIN: HLA class II histocompatibility antigen, DP alpha 1 chain-like [K06752]
  118982809: LOW QUALITY PROTEIN: RLA class II histocompatibility antigen, DP alpha-1 chain-like [K06752]
  118984928: LOW QUALITY PROTEIN: RLA class II histocompatibility antigen, DP alpha-1 chain-like [K06752]
  118991469: HLA class II histocompatibility antigen, DM beta chain isoform X1 [K06752]
  118991472: HLA class II histocompatibility antigen, DM alpha chain isoform X1 [K06752]
  118991540: LOW QUALITY PROTEIN: HLA class II histocompatibility antigen, DO beta chain-like [K06752]
  118991542: uncharacterized protein LOC118991542 [K06752]
  118999033: DLA class II histocompatibility antigen, DR-1 beta chain-like isoform X1 [K06752]
  118999034: HLA class II histocompatibility antigen, DR alpha chain [K06752]
  118999036: SLA class II histocompatibility antigen, DQ haplotype D alpha chain-like [K06752]
  118999037: boLa class II histocompatibility antigen, DQB*0101 beta chain-like isoform X1 [K06752]
  118999195: H-2 class II histocompatibility antigen, I-E beta chain-like [K06752]
  CYBA (118982972): cytochrome b-245, alpha polypeptide [K08009]
  NCF2 (118979123): neutrophil cytosolic factor 2 [K08010]
  NCF1 (118984026): neutrophil cytosolic factor 1 [K08011]
  NCF4 (119002359): neutrophil cytosolic factor 4 [K08012]
  TLR2 (118995387): toll-like receptor 2 isoform X1 [K10159]
  TLR4 (118995970): toll-like receptor 4 [K10160]
  JAK1 (118985040): tyrosine-protein kinase JAK1 [K11217; EC 2.7.10.2]
  STAT1 (118985299): signal transducer and activator of transcription 1-alpha/beta isoform X1 [K11220]
  PTGS2 (118979157): prostaglandin G/H synthase 2 [K11987; EC 1.14.99.1]
  NOS2 (119003495): LOW QUALITY PROTEIN: nitric oxide synthase, inducible [K13241; EC 1.14.13.39]
  TGFB1 (118982068): transforming growth factor beta-1 proprotein [K13375]
  TGFB2 (119003169): transforming growth factor beta-2 proprotein isoform X1 [K13376]
  TGFB3 (118976756): transforming growth factor beta-3 proprotein [K13377]
  MARCKSL1 (118997725): MARCKS-related protein [K13536]
  PRKCB (119004000): protein kinase C beta type isoform X1 [K19662; EC 2.7.11.13]
  CYBB (118996254): NADPH oxidase 2 [K21421; EC 1.-.-.-]
